MapMan bin: RNA processing > mRNA silencing > miRNA pathway > miRNA uridylation and cytidylation > uridylyltransferase (HESO1)
Species: Zostera marina
Database: MapMan bin assignment (PLAZA 5.0)
Identifier: 16.9.2.9.1
Parent bin: RNA processing > mRNA silencing > miRNA pathway > miRNA uridylation and cytidylation

Genes assigned to this bin (2):
- Zosma03g20690
- Zosma04g15350
